Target: VDAC1
Organism: Homo sapiens
Evidence: text mining, prediction, high-throughput screens or automatic expansion of pathway diagrams; not curated as such by hand
Identifier: P21796
Protein name: Non-selective voltage-gated ion channel VDAC1

Text-mined or predicted regulation:
MAPK14 (Mitogen-activated protein kinase 14) acts on VDAC1 [NetworKIN; PMID 17570479]
E2F4 (Transcription factor E2F4) regulates transcription of VDAC1 [HTRIdb, PAZAR, DoRothEA confidence D; PMID 17531812]
HIF1A (Hypoxia-inducible factor 1-alpha) regulates transcription of VDAC1 [ARACNe-GTEx, HTRIdb, PAZAR, DoRothEA confidence D; PMID 19828020]
Transcription factors without a cited paper, each regulates transcription of VDAC1: ARID2, ETV1 [ReMap, DoRothEA confidence D]; CEBPA, CTCF, E2F1, EGR1, ESR1, ETS1, FOS, FOXA1, FOXP1, GATA3, HNF4A, MITF, STAT1, TFAP2C [PAZAR, DoRothEA confidence D]
Phosphorylation at Thr51 by GSK3B [REACH, Sparser; PMID 19720099, 21530686, 22995655, 23993956, 26883165, 29682501]